# Brast01G334600 targets

Organism: Brachypodium stacei
Source: PlantRegMap
Method: promoter motif matches that lie in conserved elements or pass the FunTFBS conservation filter

Targets with a functional binding site (FunTFBS) (618):
Brast01G007900, Brast01G013200, Brast01G013600, Brast01G014000, Brast01G021300, Brast01G030100, Brast01G034100, Brast01G038700, Brast01G040500, Brast01G048700, Brast01G059100, Brast01G080700, Brast01G090900, Brast01G091500, Brast01G097500, Brast01G104900, Brast01G111000, Brast01G118200, Brast01G122000, Brast01G122100, Brast01G122200, Brast01G128200, Brast01G128400, Brast01G128600, Brast01G137200,
Brast01G137300, Brast01G146400, Brast01G157200, Brast01G160800, Brast01G165300, Brast01G168300, Brast01G168900, Brast01G179900, Brast01G180000, Brast01G180400, Brast01G183700, Brast01G184800, Brast01G192000, Brast01G193600, Brast01G194800, Brast01G196500, Brast01G203700, Brast01G212900, Brast01G214100, Brast01G216100, Brast01G221100, Brast01G224800, Brast01G250400, Brast01G251500, Brast01G254700,
Brast01G256900, Brast01G275000, Brast01G276200, Brast01G284100, Brast01G291100, Brast01G294800, Brast01G295800, Brast01G297100, Brast01G298000, Brast01G308800, Brast01G313100, Brast01G313200, Brast01G314600, Brast01G317400, Brast01G321900, Brast01G324500, Brast01G340100, Brast01G346100, Brast01G349600, Brast01G355000, Brast01G356500, Brast01G358700, Brast01G369000, Brast01G369100, Brast01G376300,
Brast01G386000, Brast01G386900, Brast01G391400, Brast01G397900, Brast01G398700, Brast01G399200, Brast01G408000, Brast01G411900, Brast02G001400, Brast02G001700, Brast02G007200, Brast02G008700, Brast02G009000, Brast02G022700, Brast02G026700, Brast02G031300, Brast02G036700, Brast02G036900, Brast02G046800, Brast02G061700, Brast02G065800, Brast02G067100, Brast02G071100, Brast02G076600, Brast02G080700,
Brast02G082300, Brast02G082500, Brast02G085900, Brast02G096100, Brast02G096200, Brast02G099800, Brast02G100200, Brast02G111800, Brast02G121400, Brast02G124600, Brast02G130300, Brast02G139600, Brast02G143900, Brast02G149400, Brast02G149900, Brast02G150400, Brast02G150500, Brast02G157800, Brast02G171900, Brast02G172100, Brast02G172300, Brast02G173400, Brast02G176900, Brast02G182200, Brast02G184600,
Brast02G186800, Brast02G189700, Brast02G197700, Brast02G206500, Brast02G206700, Brast02G245100, Brast02G245400, Brast02G249000, Brast02G250300, Brast02G252400, Brast02G255600, Brast02G258000, Brast02G277000, Brast02G278200, Brast02G278600, Brast02G283100, Brast02G297400, Brast02G299500, Brast02G301700, Brast02G303300, Brast02G308600, Brast02G311100, Brast02G313400, Brast02G326500, Brast02G326600,
Brast02G332800, Brast02G334700, Brast02G339000, Brast02G340300, Brast02G340700, Brast02G354800, Brast02G356400, Brast02G357400, Brast02G362600, Brast02G370800, Brast02G373800, Brast02G379300, Brast02G380000, Brast02G384300, Brast02G384400, Brast02G387900, Brast02G389700, Brast02G389800, Brast03G000100, Brast03G000500, Brast03G001700, Brast03G017200, Brast03G032000, Brast03G039300, Brast03G044100,
Brast03G051200, Brast03G051600, Brast03G053700, Brast03G056500, Brast03G068000, Brast03G070000, Brast03G096700, Brast03G098800, Brast03G106800, Brast03G115500, Brast03G122400, Brast03G131300, Brast03G137000, Brast03G139600, Brast03G141100, Brast03G143000, Brast03G144900, Brast03G154100, Brast03G161300, Brast03G164100, Brast03G164600, Brast03G169400, Brast03G169500, Brast03G182500, Brast03G187700,
Brast03G187800, Brast03G198600, Brast03G205900, Brast03G212600, Brast03G214400, Brast03G221100, Brast03G230400, Brast03G235300, Brast03G235400, Brast03G254900, Brast03G256900, Brast03G260600, Brast03G261500, Brast03G262500, Brast03G269300, Brast03G276300, Brast03G279400, Brast03G288900, Brast03G289000, Brast03G294200, Brast03G295700, Brast03G295800, Brast03G299600, Brast03G303800, Brast03G306000,
Brast03G306900, Brast03G309100, Brast03G311100, Brast04G002500, Brast04G002600, Brast04G003500, Brast04G009600, Brast04G030400, Brast04G031800, Brast04G032300, Brast04G041600, Brast04G042100, Brast04G046800, Brast04G050000, Brast04G050100, Brast04G051500, Brast04G052100, Brast04G054000, Brast04G054100, Brast04G056700, Brast04G058700, Brast04G059300, Brast04G059400, Brast04G059600, Brast04G060900,
Brast04G061000, Brast04G062600, Brast04G063300, Brast04G063400, Brast04G070800, Brast04G070900, Brast04G075300, Brast04G080900, Brast04G084300, Brast04G085700, Brast04G086500, Brast04G086800, Brast04G094600, Brast04G098600, Brast04G098800, Brast04G101500, Brast04G121400, Brast04G136300, Brast04G136400, Brast04G143800, Brast04G143900, Brast04G171300, Brast04G195800, Brast04G199900, Brast04G206300,
Brast04G210700, Brast04G211100, Brast04G224300, Brast04G225000, Brast04G225100, Brast04G228900, Brast04G253900, Brast04G258800, Brast04G269000, Brast04G277500, Brast04G286400, Brast04G289700, Brast04G291600, Brast04G296500, Brast04G304500, Brast04G308600, Brast04G313800, Brast04G321500, Brast04G322800, Brast04G325500, Brast04G326800, Brast04G327800, Brast04G330500, Brast04G331200, Brast04G331500,
Brast04G331600, Brast04G333200, Brast04G334000, Brast04G334100, Brast04G337400, Brast04G338300, Brast04G339300, Brast04G341200, Brast04G341300, Brast05G002100, Brast05G005400, Brast05G005500, Brast05G009400, Brast05G025600, Brast05G029400, Brast05G034700, Brast05G036500, Brast05G037100, Brast05G038900, Brast05G040000, Brast05G043600, Brast05G049900, Brast05G052300, Brast05G059600, Brast05G066000,
Brast05G100300, Brast05G103400, Brast05G107600, Brast05G107700, Brast05G108600, Brast05G108700, Brast05G113400, Brast05G115000, Brast05G116700, Brast05G122300, Brast05G122400, Brast05G134600, Brast05G140000, Brast05G150600, Brast05G154800, Brast05G154900, Brast05G159500, Brast05G165900, Brast05G169400, Brast05G181200, Brast05G181600, Brast05G188900, Brast05G189800, Brast05G190300, Brast05G193100,
Brast05G195600, Brast05G197500, Brast05G197600, Brast05G199800, Brast05G207600, Brast05G210700, Brast05G214000, Brast05G214300, Brast05G222100, Brast05G222700, Brast05G224300, Brast05G226700, Brast05G252600, Brast05G255400, Brast05G255900, Brast05G256000, Brast05G260600, Brast05G264400, Brast05G268400, Brast05G278600, Brast05G287300, Brast05G288400, Brast05G292400, Brast05G296000, Brast05G296100,
Brast05G301700, Brast06G002900, Brast06G006500, Brast06G014200, Brast06G017500, Brast06G031200, Brast06G031300, Brast06G038500, Brast06G049700, Brast06G057500, Brast06G057600, Brast06G058800, Brast06G061000, Brast06G064000, Brast06G068200, Brast06G101400, Brast06G106900, Brast06G112100, Brast06G116800, Brast06G116900, Brast06G120400, Brast06G120900, Brast06G124100, Brast06G127600, Brast06G130600,
Brast06G134200, Brast06G137700, Brast06G137800, Brast06G153500, Brast06G166800, Brast06G178800, Brast06G182700, Brast06G183500, Brast06G196700, Brast06G196800, Brast06G197300, Brast06G198100, Brast06G204900, Brast06G205300, Brast06G208300, Brast06G214500, Brast06G217200, Brast06G218900, Brast06G223600, Brast06G225000, Brast06G226300, Brast06G226400, Brast06G228800, Brast06G229100, Brast06G230900,
Brast06G240400, Brast06G242700, Brast07G001000, Brast07G012900, Brast07G016000, Brast07G022000, Brast07G027200, Brast07G028100, Brast07G028500, Brast07G037400, Brast07G041000, Brast07G041500, Brast07G041600, Brast07G042200, Brast07G042300, Brast07G044800, Brast07G048700, Brast07G049700, Brast07G055300, Brast07G057300, Brast07G057500, Brast07G060900, Brast07G065700, Brast07G067800, Brast07G068100,
Brast07G073200, Brast07G075000, Brast07G089400, Brast07G093600, Brast07G103600, Brast07G118500, Brast07G143400, Brast07G147500, Brast07G151900, Brast07G152400, Brast07G156200, Brast07G165800, Brast07G165900, Brast07G167400, Brast07G184700, Brast07G196700, Brast07G197500, Brast07G200800, Brast07G206100, Brast07G213800, Brast07G218000, Brast07G221000, Brast07G221500, Brast07G221600, Brast07G223400,
Brast07G228600, Brast07G230300, Brast07G230700, Brast07G237600, Brast07G242500, Brast08G006800, Brast08G007800, Brast08G012800, Brast08G013800, Brast08G017400, Brast08G017600, Brast08G021800, Brast08G030600, Brast08G032500, Brast08G039500, Brast08G047200, Brast08G049100, Brast08G063400, Brast08G076200, Brast08G079100, Brast08G079200, Brast08G088800, Brast08G096900, Brast08G109200, Brast08G111700,
Brast08G115500, Brast08G117400, Brast08G119500, Brast08G134000, Brast08G140200, Brast08G153400, Brast08G164400, Brast08G171200, Brast08G172300, Brast08G173700, Brast08G175800, Brast08G176000, Brast08G180000, Brast08G186600, Brast08G208400, Brast08G212200, Brast08G213900, Brast08G218600, Brast08G226200, Brast08G227100, Brast08G228200, Brast08G232700, Brast08G236800, Brast08G239900, Brast08G243100,
Brast09G016100, Brast09G016300, Brast09G017100, Brast09G019700, Brast09G030100, Brast09G039500, Brast09G046100, Brast09G047300, Brast09G065100, Brast09G069100, Brast09G071100, Brast09G087200, Brast09G105600, Brast09G106800, Brast09G116400, Brast09G122600, Brast09G122800, Brast09G122900, Brast09G132000, Brast09G132700, Brast09G138500, Brast09G138600, Brast09G148100, Brast09G148200, Brast09G150900,
Brast09G154500, Brast09G163700, Brast09G163800, Brast09G166700, Brast09G182200, Brast09G188100, Brast09G190200, Brast09G198600, Brast09G198700, Brast09G199300, Brast09G225400, Brast09G225500, Brast09G227900, Brast09G231600, Brast09G241100, Brast09G253000, Brast09G257000, Brast09G258700, Brast09G261000, Brast09G264200, Brast09G268100, Brast09G270700, Brast10G006400, Brast10G010000, Brast10G012100,
Brast10G015000, Brast10G021300, Brast10G022900, Brast10G028600, Brast10G031500, Brast10G049100, Brast10G053200, Brast10G053500, Brast10G054200, Brast10G060000, Brast10G060400, Brast10G061000, Brast10G061400, Brast10G062900, Brast10G066900, Brast10G072000, Brast10G076700, Brast10G076800, Brast10G080600, Brast10G085600, Brast10G087000, Brast10G088800, Brast10G090500, Brast10G093600, Brast10G106500,
Brast10G110700, Brast10G113500, Brast10G117700, Brast10G121200, Brast10G128300, Brast10G142700, Brast10G151800, Brast10G154800, Brast10G155600, Brast10G164100, Brast10G171200, Brast10G177000, Brast10G178600, Brast10G185200, Brast10G186800, Brast10G186900, Brast10G187500, Brast10G193400

Targets with a motif in a conserved element (1197):
Brast01G001800 Brast01G005000 Brast01G005300 Brast01G007500 Brast01G008000 Brast01G009500 Brast01G010100 Brast01G010200 Brast01G010400 Brast01G010600 Brast01G010700 Brast01G013300 Brast01G014200 Brast01G014600 Brast01G015100 Brast01G015800 Brast01G018500 Brast01G018800 Brast01G021400 Brast01G021700 Brast01G022100 Brast01G022300 Brast01G027300 Brast01G029400 Brast01G030600
Brast01G030700 Brast01G035700 Brast01G041200 Brast01G041700 Brast01G041800 Brast01G041900 Brast01G043400 Brast01G043600 Brast01G045900 Brast01G046000 Brast01G046900 Brast01G049500 Brast01G049600 Brast01G049700 Brast01G049800 Brast01G050100 Brast01G050200 Brast01G050500 Brast01G051200 Brast01G052500 Brast01G056000 Brast01G056200 Brast01G057700 Brast01G066600 Brast01G066900
Brast01G067400 Brast01G069000 Brast01G069200 Brast01G069800 Brast01G071700 Brast01G072300 Brast01G073000 Brast01G076000 Brast01G076400 Brast01G076600 Brast01G078300 Brast01G080200 Brast01G080800 Brast01G081200 Brast01G082900 Brast01G085700 Brast01G089100 Brast01G093800 Brast01G095800 Brast01G097900 Brast01G099600 Brast01G100400 Brast01G100700 Brast01G103600 Brast01G104700
Brast01G105500 Brast01G106800 Brast01G107200 Brast01G108300 Brast01G110000 Brast01G110300 Brast01G112000 Brast01G112100 Brast01G113500 Brast01G118300 Brast01G120500 Brast01G121800 Brast01G126200 Brast01G126900 Brast01G130200 Brast01G134000 Brast01G135800 Brast01G135900 Brast01G136500 Brast01G136900 Brast01G137000 Brast01G138100 Brast01G142300 Brast01G149500 Brast01G150800
Brast01G152500 Brast01G152900 Brast01G153300 Brast01G156200 Brast01G159500 Brast01G163700 Brast01G166900 Brast01G167300 Brast01G173400 Brast01G173500 Brast01G174000 Brast01G176000 Brast01G178800 Brast01G179100 Brast01G182000 Brast01G182400 Brast01G182500 Brast01G184500 Brast01G185200 Brast01G190900 Brast01G191000 Brast01G193800 Brast01G195100 Brast01G196800 Brast01G198200
Brast01G203500 Brast01G206200 Brast01G207500 Brast01G208200 Brast01G209700 Brast01G214300 Brast01G219100 Brast01G220200 Brast01G224400 Brast01G226200 Brast01G227300 Brast01G230000 Brast01G232200 Brast01G239100 Brast01G239400 Brast01G240700 Brast01G241200 Brast01G242100 Brast01G244300 Brast01G246200 Brast01G250800 Brast01G251000 Brast01G251600 Brast01G252900 Brast01G262800
Brast01G265300 Brast01G270900 Brast01G274900 Brast01G277100 Brast01G278600 Brast01G289400 Brast01G291400 Brast01G295600 Brast01G299600 Brast01G303200 Brast01G304600 Brast01G305600 Brast01G305900 Brast01G314100 Brast01G315400 Brast01G315900 Brast01G317200 Brast01G317300 Brast01G319600 Brast01G319800 Brast01G321000 Brast01G323500 Brast01G323600 Brast01G324900 Brast01G325000
Brast01G325500 Brast01G328600 Brast01G329100 Brast01G330000 Brast01G341600 Brast01G343500 Brast01G346200 Brast01G348900 Brast01G349700 Brast01G352800 Brast01G356700 Brast01G358100 Brast01G359400 Brast01G360300 Brast01G361800 Brast01G364400 Brast01G366600 Brast01G366800 Brast01G367700 Brast01G372700 Brast01G374600 Brast01G375100 Brast01G377200 Brast01G383200 Brast01G385700
Brast01G386200 Brast01G388000 Brast01G389900 Brast01G393800 Brast01G394200 Brast01G394300 Brast01G394500 Brast01G401600 Brast01G402000 Brast01G403700 Brast01G406100 Brast01G406200 Brast01G412000 Brast01G412100 Brast01G413300 Brast01G413400 Brast01G414500 Brast01G414700 Brast02G000500 Brast02G001100 Brast02G001500 Brast02G002000 Brast02G002300 Brast02G002400 Brast02G002700
Brast02G004300 Brast02G009300 Brast02G009400 Brast02G010200 Brast02G011500 Brast02G011800 Brast02G015600 Brast02G015700 Brast02G018100 Brast02G022500 Brast02G022900 Brast02G024500 Brast02G027100 Brast02G027200 Brast02G030400 Brast02G033200 Brast02G034200 Brast02G036800 Brast02G038600 Brast02G043600 Brast02G046200 Brast02G047800 Brast02G048900 Brast02G052200 Brast02G053000
Brast02G053800 Brast02G055700 Brast02G055900 Brast02G057800 Brast02G058800 Brast02G061000 Brast02G061400 Brast02G064100 Brast02G066200 Brast02G067900 Brast02G068800 Brast02G077300 Brast02G078000 Brast02G078800 Brast02G079000 Brast02G081200 Brast02G082700 Brast02G084700 Brast02G087000 Brast02G091300 Brast02G092800 Brast02G096400 Brast02G096600 Brast02G101000 Brast02G101100
Brast02G101800 Brast02G105600 Brast02G105900 Brast02G108700 Brast02G112000 Brast02G113200 Brast02G113800 Brast02G115600 Brast02G119400 Brast02G119800 Brast02G122000 Brast02G123300 Brast02G123700 Brast02G127000 Brast02G127900 Brast02G129100 Brast02G132000 Brast02G133400 Brast02G133900 Brast02G134400 Brast02G136800 Brast02G136900 Brast02G137200 Brast02G138600 Brast02G142100
Brast02G142400 Brast02G146000 Brast02G146100 Brast02G152000 Brast02G153700 Brast02G154800 Brast02G156500 Brast02G158100 Brast02G158900 Brast02G160700 Brast02G172500 Brast02G173800 Brast02G174400 Brast02G178000 Brast02G179700 Brast02G180800 Brast02G182100 Brast02G182600 Brast02G182700 Brast02G183900 Brast02G184000 Brast02G188600 Brast02G189800 Brast02G190000 Brast02G194700
Brast02G195900 Brast02G197900 Brast02G198000 Brast02G200400 Brast02G202100 Brast02G203900 Brast02G220600 Brast02G223700 Brast02G223800 Brast02G228200 Brast02G229200 Brast02G229700 Brast02G229900 Brast02G232300 Brast02G239000 Brast02G240100 Brast02G246300 Brast02G246500 Brast02G249400 Brast02G250100 Brast02G251800 Brast02G254100 Brast02G255800 Brast02G256900 Brast02G263000
Brast02G265400 Brast02G266900 Brast02G271700 Brast02G272400 Brast02G272500 Brast02G272800 Brast02G273400 Brast02G276600 Brast02G279100 Brast02G281900 Brast02G283300 Brast02G285600 Brast02G290500 Brast02G291800 Brast02G293500 Brast02G296800 Brast02G299800 Brast02G303800 Brast02G308000 Brast02G308700 Brast02G313800 Brast02G317000 Brast02G318400 Brast02G322600 Brast02G323500
Brast02G325200 Brast02G327600 Brast02G329000 Brast02G333300 Brast02G336800 Brast02G337000 Brast02G342900 Brast02G349000 Brast02G350000 Brast02G353900 Brast02G354700 Brast02G356700 Brast02G357500 Brast02G363500 Brast02G364800 Brast02G365300 Brast02G366900 Brast02G368600 Brast02G369000 Brast02G369100 Brast02G370100 Brast02G371000 Brast02G371900 Brast02G377900 Brast02G378000
Brast02G381200 Brast02G381700 Brast02G382500 Brast02G384600 Brast02G384700 Brast02G384800 Brast02G386500 Brast02G386600 Brast02G388600 Brast02G388700 Brast02G390700 Brast02G390900 Brast02G391100 Brast02G391200 Brast02G393700 Brast02G394600 Brast03G002700 Brast03G003300 Brast03G006200 Brast03G007800 Brast03G010800 Brast03G011700 Brast03G013600 Brast03G013700 Brast03G022200
Brast03G022500 Brast03G028500 Brast03G041300 Brast03G042300 Brast03G043500 Brast03G047700 Brast03G050400 Brast03G050700 Brast03G050800 Brast03G052700 Brast03G057700 Brast03G059500 Brast03G067300 Brast03G067400 Brast03G074200 Brast03G074900 Brast03G077500 Brast03G077700 Brast03G078700 Brast03G085400 Brast03G087000 Brast03G092700 Brast03G099400 Brast03G102200 Brast03G113700
Brast03G117100 Brast03G127000 Brast03G134100 Brast03G144000 Brast03G144300 Brast03G147100 Brast03G147900 Brast03G148000 Brast03G153200 Brast03G163700 Brast03G165100 Brast03G173400 Brast03G183500 Brast03G186400 Brast03G188100 Brast03G188200 Brast03G189000 Brast03G190300 Brast03G194600 Brast03G199300 Brast03G199600 Brast03G200600 Brast03G204900 Brast03G205000 Brast03G208900
Brast03G209000 Brast03G212100 Brast03G220900 Brast03G224500 Brast03G225700 Brast03G231500 Brast03G234000 Brast03G234100 Brast03G240000 Brast03G240300 Brast03G249600 Brast03G252000 Brast03G257100 Brast03G261300 Brast03G262400 Brast03G268500 Brast03G269000 Brast03G273600 Brast03G278900 Brast03G279300 Brast03G281500 Brast03G281600 Brast03G294900 Brast03G297500 Brast03G304900
Brast03G305000 Brast03G307100 Brast03G307200 Brast03G308700 Brast03G308800 Brast03G310900 Brast03G311700 Brast03G312400 Brast04G004400 Brast04G005700 Brast04G007900 Brast04G008700 Brast04G010600 Brast04G012400 Brast04G017300 Brast04G018200 Brast04G019100 Brast04G022800 Brast04G025100 Brast04G030900 Brast04G032000 Brast04G033900 Brast04G034200 Brast04G044700 Brast04G045500
Brast04G047000 Brast04G048100 Brast04G051600 Brast04G055400 Brast04G056900 Brast04G062000 Brast04G062700 Brast04G062800 Brast04G063100 Brast04G063200 Brast04G064900 Brast04G066300 Brast04G068400 Brast04G068500 Brast04G069000 Brast04G069100 Brast04G070400 Brast04G071200 Brast04G072100 Brast04G073000 Brast04G073500 Brast04G074700 Brast04G076300 Brast04G078800 Brast04G078900
Brast04G080000 Brast04G081100 Brast04G083900 Brast04G086000 Brast04G087300 Brast04G088400 Brast04G090400 Brast04G094500 Brast04G096100 Brast04G096600 Brast04G098000 Brast04G099300 Brast04G100700 Brast04G101200 Brast04G101300 Brast04G102800 Brast04G103800 Brast04G105700 Brast04G106100 Brast04G107800 Brast04G107900 Brast04G108200 Brast04G110800 Brast04G114400 Brast04G114500
Brast04G115600 Brast04G117000 Brast04G117500 Brast04G118700 Brast04G118800 Brast04G119100 Brast04G120800 Brast04G125900 Brast04G129300 Brast04G131600 Brast04G134800 Brast04G135000 Brast04G135100 Brast04G135900 Brast04G140500 Brast04G144700 Brast04G146100 Brast04G148200 Brast04G149000 Brast04G150700 Brast04G153500 Brast04G153600 Brast04G154200 Brast04G157700 Brast04G159700
Brast04G160300 Brast04G163400 Brast04G166000 Brast04G169600 Brast04G172100 Brast04G172400 Brast04G175300 Brast04G176400 Brast04G176900 Brast04G179300 Brast04G180300 Brast04G181400 Brast04G184900 Brast04G186300 Brast04G189800 Brast04G189900 Brast04G191300 Brast04G191400 Brast04G192000 Brast04G195700 Brast04G207500 Brast04G209100 Brast04G218400 Brast04G221000 Brast04G222400
Brast04G228100 Brast04G229000 Brast04G239400 Brast04G242600 Brast04G247600 Brast04G249200 Brast04G249300 Brast04G251900 Brast04G252100 Brast04G256100 Brast04G257200 Brast04G257500 Brast04G262000 Brast04G266900 Brast04G269300 Brast04G269800 Brast04G273100 Brast04G274000 Brast04G278500 Brast04G284300 Brast04G286200 Brast04G287400 Brast04G287500 Brast04G290600 Brast04G290700
Brast04G294200 Brast04G294900 Brast04G295200 Brast04G295400 Brast04G303200 Brast04G305300 Brast04G307000 Brast04G310800 Brast04G311800 Brast04G311900 Brast04G312300 Brast04G312500 Brast04G315900 Brast04G317600 Brast04G318600 Brast04G320500 Brast04G320900 Brast04G325400 Brast04G335200 Brast04G337300 Brast04G337500 Brast04G341500 Brast04G341600 Brast05G003100 Brast05G005600
Brast05G009500 Brast05G013100 Brast05G014700 Brast05G014900 Brast05G015600 Brast05G015800 Brast05G017500 Brast05G018500 Brast05G023400 Brast05G023500 Brast05G026500 Brast05G028600 Brast05G030500 Brast05G037500 Brast05G040400 Brast05G046000 Brast05G046700 Brast05G050500 Brast05G063500 Brast05G069300 Brast05G079600 Brast05G081400 Brast05G085600 Brast05G093200 Brast05G100000
Brast05G103600 Brast05G106700 Brast05G106800 Brast05G109000 Brast05G111600 Brast05G113900 Brast05G115300 Brast05G116600 Brast05G121200 Brast05G122100 Brast05G122800 Brast05G127500 Brast05G128500 Brast05G131100 Brast05G133000 Brast05G145100 Brast05G145800 Brast05G146600 Brast05G146900 Brast05G147000 Brast05G147800 Brast05G149900 Brast05G151200 Brast05G151400 Brast05G153900
Brast05G155100 Brast05G157400 Brast05G166700 Brast05G168100 Brast05G168700 Brast05G170000 Brast05G172000 Brast05G172900 Brast05G173000 Brast05G174800 Brast05G175300 Brast05G176900 Brast05G178400 Brast05G179200 Brast05G184100 Brast05G186400 Brast05G186600 Brast05G186800 Brast05G190100 Brast05G194600 Brast05G197400 Brast05G198400 Brast05G198700 Brast05G198800 Brast05G199100
Brast05G199200 Brast05G204500 Brast05G205800 Brast05G206300 Brast05G208800 Brast05G210300 Brast05G210500 Brast05G210800 Brast05G213400 Brast05G214400 Brast05G218700 Brast05G229200 Brast05G231500 Brast05G236500 Brast05G241700 Brast05G243800 Brast05G251500 Brast05G251700 Brast05G252800 Brast05G253300 Brast05G257700 Brast05G258500 Brast05G262700 Brast05G263400 Brast05G264900
Brast05G266000 Brast05G268200 Brast05G276600 Brast05G280200 Brast05G281800 Brast05G281900 Brast05G286400 Brast05G300600 Brast06G002300 Brast06G006100 Brast06G008500 Brast06G009000 Brast06G015100 Brast06G019300 Brast06G021400 Brast06G022400 Brast06G022900 Brast06G023000 Brast06G024000 Brast06G027400 Brast06G027900 Brast06G028200 Brast06G031700 Brast06G032100 Brast06G035500
Brast06G035600 Brast06G035700 Brast06G038800 Brast06G038900 Brast06G052600 Brast06G055600 Brast06G058200 Brast06G059800 Brast06G061500 Brast06G065200 Brast06G070800 Brast06G073500 Brast06G074500 Brast06G077200 Brast06G078700 Brast06G078900 Brast06G082800 Brast06G086200 Brast06G086500 Brast06G086700 Brast06G086800 Brast06G089200 Brast06G090900 Brast06G093400 Brast06G093800
Brast06G095600 Brast06G096200 Brast06G102100 Brast06G102500 Brast06G108600 Brast06G112400 Brast06G112900 Brast06G121400 Brast06G129000 Brast06G129100 Brast06G133900 Brast06G140900 Brast06G141400 Brast06G148700 Brast06G159700 Brast06G166300 Brast06G175100 Brast06G177100 Brast06G180300 Brast06G180700 Brast06G188100 Brast06G195000 Brast06G207300 Brast06G208500 Brast06G210900
Brast06G212300 Brast06G217800 Brast06G228300 Brast06G235300 Brast06G237800 Brast06G239200 Brast06G239300 Brast06G241100 Brast06G244700 Brast06G245100 Brast06G247200 Brast06G247400 Brast06G247500 Brast07G002000 Brast07G002300 Brast07G004900 Brast07G010600 Brast07G010700 Brast07G010800 Brast07G016700 Brast07G017100 Brast07G018100 Brast07G019200 Brast07G019900 Brast07G026900
Brast07G027000 Brast07G027100 Brast07G028800 Brast07G028900 Brast07G030000 Brast07G030100 Brast07G030800 Brast07G032000 Brast07G033000 Brast07G042900 Brast07G043000 Brast07G044000 Brast07G046700 Brast07G047800 Brast07G048600 Brast07G050000 Brast07G050100 Brast07G052700 Brast07G054300 Brast07G055700 Brast07G057000 Brast07G079500 Brast07G079900 Brast07G080700 Brast07G089300
Brast07G089800 Brast07G091400 Brast07G098600 Brast07G100100 Brast07G101900 Brast07G104200 Brast07G106300 Brast07G113900 Brast07G115000 Brast07G115700 Brast07G117500 Brast07G117700 Brast07G141000 Brast07G143500 Brast07G149800 Brast07G151000 Brast07G153100 Brast07G154900 Brast07G159400 Brast07G161900 Brast07G167200 Brast07G167900 Brast07G172200 Brast07G173900 Brast07G176400
Brast07G178600 Brast07G178900 Brast07G181100 Brast07G182600 Brast07G187500 Brast07G188600 Brast07G189700 Brast07G190900 Brast07G192300 Brast07G195000 Brast07G196400 Brast07G196800 Brast07G200900 Brast07G201400 Brast07G204000 Brast07G206000 Brast07G208300 Brast07G210900 Brast07G216500 Brast07G216800 Brast07G220400 Brast07G221400 Brast07G222400 Brast07G226700 Brast07G233800
Brast07G235100 Brast07G237300 Brast07G237500 Brast07G239600 Brast07G241900 Brast07G242400 Brast07G244900 Brast07G245000 Brast08G002900 Brast08G003300 Brast08G003800 Brast08G004200 Brast08G004300 Brast08G005100 Brast08G006200 Brast08G009400 Brast08G015200 Brast08G016700 Brast08G019500 Brast08G019600 Brast08G020500 Brast08G020600 Brast08G023200 Brast08G024600 Brast08G025200
Brast08G026700 Brast08G027600 Brast08G028000 Brast08G028100 Brast08G028500 Brast08G029900 Brast08G032400 Brast08G033600 Brast08G033700 Brast08G034500 Brast08G036200 Brast08G037300 Brast08G038800 Brast08G042600 Brast08G046200 Brast08G051500 Brast08G052800 Brast08G053500 Brast08G054300 Brast08G057000 Brast08G063100 Brast08G067100 Brast08G070400 Brast08G071000 Brast08G074000
Brast08G077400 Brast08G079600 Brast08G082300 Brast08G086200 Brast08G089500 Brast08G095400 Brast08G095600 Brast08G100600 Brast08G100700 Brast08G105900 Brast08G108400 Brast08G110400 Brast08G112200 Brast08G112700 Brast08G115300 Brast08G117200 Brast08G122000 Brast08G124700 Brast08G125300 Brast08G126200 Brast08G126300 Brast08G128100 Brast08G130800 Brast08G131600 Brast08G134500
Brast08G134900 Brast08G137700 Brast08G137800 Brast08G139600 Brast08G148100 Brast08G149400 Brast08G153700 Brast08G157500 Brast08G158200 Brast08G161500 Brast08G166000 Brast08G170400 Brast08G177600 Brast08G180300 Brast08G184200 Brast08G186000 Brast08G194000 Brast08G194600 Brast08G195200 Brast08G198600 Brast08G199300 Brast08G202500 Brast08G205500 Brast08G209600 Brast08G214300
Brast08G214600 Brast08G222900 Brast08G223000 Brast08G223500 Brast08G228700 Brast08G229400 Brast08G231400 Brast08G238800 Brast08G239200 Brast08G239400 Brast08G240500 Brast08G243600 Brast08G244100 Brast08G245400 Brast08G247600 Brast09G000500 Brast09G005700 Brast09G013900 Brast09G016400 Brast09G016500 Brast09G018200 Brast09G024700 Brast09G025000 Brast09G035600 Brast09G045400
Brast09G048700 Brast09G051200 Brast09G055200 Brast09G063600 Brast09G076300 Brast09G076600 Brast09G098900 Brast09G099200 Brast09G099600 Brast09G104200 Brast09G114300 Brast09G119000 Brast09G119100 Brast09G119800 Brast09G120300 Brast09G120700 Brast09G123800 Brast09G124000 Brast09G133300 Brast09G134600 Brast09G145700 Brast09G149100 Brast09G149300 Brast09G151300 Brast09G152100
Brast09G152200 Brast09G156400 Brast09G165500 Brast09G167800 Brast09G172000 Brast09G172600 Brast09G174200 Brast09G184000 Brast09G190700 Brast09G191700 Brast09G206400 Brast09G206500 Brast09G212400 Brast09G213000 Brast09G218100 Brast09G218200 Brast09G220500 Brast09G228300 Brast09G233800 Brast09G234000 Brast09G235400 Brast09G236200 Brast09G239000 Brast09G241300 Brast09G243300
Brast09G244700 Brast09G244800 Brast09G246200 Brast09G250800 Brast09G256300 Brast09G258800 Brast09G260000 Brast09G264600 Brast09G264700 Brast09G271400 Brast10G001100 Brast10G005000 Brast10G008900 Brast10G009700 Brast10G010500 Brast10G011000 Brast10G011400 Brast10G011500 Brast10G014800 Brast10G016400 Brast10G019800 Brast10G021700 Brast10G026600 Brast10G026700 Brast10G029500
Brast10G039400 Brast10G039500 Brast10G050900 Brast10G051900 Brast10G064700 Brast10G064800 Brast10G068600 Brast10G074000 Brast10G074100 Brast10G075200 Brast10G076900 Brast10G077900 Brast10G080100 Brast10G080800 Brast10G080900 Brast10G082900 Brast10G088300 Brast10G088500 Brast10G094800 Brast10G095800 Brast10G096200 Brast10G096300 Brast10G100200 Brast10G104800 Brast10G107800
Brast10G116100 Brast10G137000 Brast10G138900 Brast10G139000 Brast10G140100 Brast10G148500 Brast10G153400 Brast10G154700 Brast10G156300 Brast10G156600 Brast10G166100 Brast10G169200 Brast10G170200 Brast10G171100 Brast10G180700 Brast10G185000 Brast10G187700 Brast10G194200 Brast10G197000 Brast10G199700 Brast10G200900 Brast10G201000
